Organism: Streptomyces kanamyceticus. Proteins placed by automatic annotation (unreviewed entries).

Member: phosphatidylglycerol--prolipoprotein diacylglyceryl transferase (EC 2.5.1.145). Genes: lgt (CP970_32525, A0A5J6GM03)
  L-cysteinyl-[prolipoprotein] + a 1,2-diacyl-sn-glycero-3-phospho-(1'-sn-glycerol) = an S-1,2-diacyl-sn-glyceryl-L-cysteinyl-[prolipoprotein] + sn-glycerol 1-phosphate + H(+) [RHEA:56712]

Pathway: lipoprotein biosynthesis (diacylglyceryl transfer) (protein modification) in Streptomyces kanamyceticus.
